facilitative sugar transporter mediated glucose transport pathway
Pan paniscus, Rat Genome Database Pathway Ontology annotations

The GLUT family contains 14 members in mammals which can be grouped into 3 classes based on sequence similarities. The members of group I (best characterized) and of group III transporters facilitate glucose transport.

Identifier: PW:0000560
Parent terms: is a glucose transport pathway
Child terms with annotated genes: insulin responsive facilitative sugar transporter mediated glucose transport pathway (74); altered facilitative sugar transporter mediated glucose transport pathway (2)
Evidence codes: ISO sequence orthology

Genes annotated directly (4):
- LOC100991564 (solute carrier family 2, facilitated glucose transporter member 3): ISO PMID:15320870; ISO PMID:15449578
- SLC2A1 (solute carrier family 2 member 1): ISO PMID:15449578; ISO PMID:2211693
- SLC2A2 (solute carrier family 2 member 2): ISO PMID:15449578
- SLC2A4 (solute carrier family 2 member 4): ISO PMID:15449578

Further genes annotated to more specific terms (73):
- ACTR2 (actin related protein 2)
- TIAM1 (TIAM Rac1 associated GEF 1)
- RAB8B (RAB8B, member RAS oncogene family)
- RAB4A (RAB4A, member RAS oncogene family)
- STX4 (syntaxin 4)
- ARPC4 (actin related protein 2/3 complex subunit 4)
- ASIP (agouti signaling protein)
- BAIAP2 (BAR/IMD domain containing adaptor protein 2)
- INS (insulin)
- CALM2 (calmodulin 2)
- DENND4B (DENN domain containing 4B)
- KIF3A (kinesin family member 3A)
- DENND4A (DENN domain containing 4A)
- YWHAG (tyrosine 3-monooxygenase/tryptophan 5-monooxygenase activation protein gamma)
- TBC1D1 (TBC1 domain family member 1)
- RAB13 (RAB13, member RAS oncogene family)
- MYO5A (myosin VA)
- CFL1 (cofilin 1)
- ACTR3 (actin related protein 3)
- MYO1C (myosin IC)
- CALM1 (calmodulin 1)
- PRKCZ (protein kinase C zeta)
- SFN (stratifin)
- ARPC1A (actin related protein 2/3 complex subunit 1A)
- DENND4C (DENN domain containing 4C)
- PPP1R3A (protein phosphatase 1 regulatory subunit 3A)
- PLEKHG4 (pleckstrin homology and RhoGEF domain containing G4)
- RAPGEF1 (Rap guanine nucleotide exchange factor 1)
- IQGAP1 (IQ motif containing GTPase activating protein 1)
- ARPC5 (actin related protein 2/3 complex subunit 5)
- TRIP10 (thyroid hormone receptor interactor 10)
- RAB10 (RAB10, member RAS oncogene family)
- ARPC2 (actin related protein 2/3 complex subunit 2)
- CBL (Cbl proto-oncogene)
- RAB8A (RAB8A, member RAS oncogene family)
- RAB3IP (RAB3A interacting protein)
- RAC1 (Rac family small GTPase 1)
- KIF5B (kinesin family member 5B)
- INSR (insulin receptor)
- TBC1D4 (TBC1 domain family member 4)
- STXBP4 (syntaxin binding protein 4)
- MYO5B (myosin VB)
- GYS1 (glycogen synthase 1)
- PREX1 (phosphatidylinositol-3,4,5-trisphosphate dependent Rac exchange factor 1)
- CRK (CRK proto-oncogene, adaptor protein)
- DENND1C (DENN domain containing 1C)
- ARPC3 (actin related protein 2/3 complex subunit 3)
- STXBP3 (syntaxin binding protein 3)
- PRKCI (protein kinase C iota)
- LNPEP (leucyl and cystinyl aminopeptidase)
- RHOQ (ras homolog family member Q)
- RAB14 (RAB14, member RAS oncogene family)
- RAB11A (RAB11A, member RAS oncogene family)
- YWHAB (tyrosine 3-monooxygenase/tryptophan 5-monooxygenase activation protein beta)
- PAK1 (p21 (RAC1) activated kinase 1)
- ARPC1B (actin related protein 2/3 complex subunit 1B)
- SSH1 (slingshot protein phosphatase 1)
- SORBS1 (sorbin and SH3 domain containing 1)
- RAB5A (RAB5A, member RAS oncogene family)
- AKT1 (AKT serine/threonine kinase 1)
- CALM3 (calmodulin 3)
- RAB2A (RAB2A, member RAS oncogene family)
- GSK3B (glycogen synthase kinase 3 beta)
- PPP1CC (protein phosphatase 1 catalytic subunit gamma)
- YWHAE (tyrosine 3-monooxygenase/tryptophan 5-monooxygenase activation protein epsilon)
- AKT2 (AKT serine/threonine kinase 2)
- SNAP23 (synaptosome associated protein 23)
- CYFIP1 (cytoplasmic FMR1 interacting protein 1)
- YWHAZ (tyrosine 3-monooxygenase/tryptophan 5-monooxygenase activation protein zeta)
- YWHAQ (tyrosine 3-monooxygenase/tryptophan 5-monooxygenase activation protein theta)
- YWHAH (tyrosine 3-monooxygenase/tryptophan 5-monooxygenase activation protein eta)
- LIMK1 (LIM domain kinase 1)
- VAMP2 (vesicle associated membrane protein 2)
